Protoheme biosynthesis in Actinopolyspora saharensis

Class: Porphyrin-containing compound metabolism. Proteins placed by automatic annotation (unreviewed entries).

Member: coproporphyrinogen III oxidase (coproporphyrin-forming) (EC 1.3.3.15). Genes: SAMN04489718_0129 (A0A1H0XZP0)
  coproporphyrinogen III + 3 O2 = coproporphyrin III + 3 H2O2 [RHEA:43436]
Member: coproporphyrin ferrochelatase (EC 4.99.1.9). Genes: cpfC (SAMN04489718_1111, A0A1H0ZKU9)
  Fe-coproporphyrin III + 2 H(+) = coproporphyrin III + Fe(2+) [RHEA:49572]
